# Fructoselysine and Psicoselysine Degradation (SMP0479628)

Organism: Grimontia hollisae CIP 101886
Category: Metabolite Pathway / Metabolic
Propagated by homology from SMP0002063

## Summary
Fructosamines are compounds that result from glycation reactions between a sugar and a primary amine, followed by isomerization via the Amadori rearrangement. In fructoselysine degradation, fructoselysine firstly converts to 1-[(5-Amino-5-carboxypentyl)amino]-1-deoxyfructose by protein frlC, and then 1-[(5-Amino-5-carboxypentyl)amino]-1-deoxyfructose is transformed to fructoselysine-6-phosphate by fructoselysine kinase which is powered by ATP. Fructoselysine-6-phosphate finally degrades to β-D-Glucose 6-phosphate and L-lysine by fructoselysine 6-phosphate deglycase.

## Proteins
Queuine tRNA-ribosyltransferase; Ribokinase; Glutamine--fructose-6-phosphate aminotransferase [isomerizing]

## Genes in the diagram
tgt, rbsK, glmS

## Compounds and other labels in the diagram
1-[(5-Amino-5-carboxypentyl)amino]-1-deoxyfructose; Adenosine diphosphate; Adenosine triphosphate; Fructoselysine; Fructoselysine-6-phosphate; Hydrogen Ion; L-Lysine; Water; β-D-Glucose 6-phosphate